Organism: Drosophila navojoa. Proteins placed by automatic annotation (unreviewed entries).

Member: trehalose-phosphatase (EC 3.1.3.12). Genes: AWZ03_004909 (A0A484BKL8), AWZ03_004910 (A0A484BLG2)
  alpha,alpha-trehalose 6-phosphate + H2O = alpha,alpha-trehalose + phosphate [RHEA:23420]

Pathway: trehalose biosynthesis (glycan biosynthesis) in Drosophila navojoa.
